RNA degradation - Allobosea vestrisii
KEGG pathway bves03018
Organism: Allobosea vestrisii (Prokaryotes > Bacteria > Alphaproteobacteria > Allobosea)
The steps and any description are KEGG's general ones. This genome's genes are matched to them by orthology.
Class: Genetic Information Processing > Folding, sorting and degradation

[Genes]
- QO058_13445: RNA pyrophosphohydrolase [K08311; EC 3.6.1.-]
- QO058_02200: Rne/Rng family ribonuclease [K08300; EC 3.1.26.12]
- eno (QO058_29095): phosphopyruvate hydratase [K01689; EC 4.2.1.11]
- pnp (QO058_16065): polyribonucleotide nucleotidyltransferase [K00962; EC 2.7.7.8]
- QO058_23620: DEAD/DEAH box helicase [K11927; EC 5.6.2.7]
- rnr (QO058_03015): ribonuclease R [K12573; EC 3.1.13.1]
- rho (QO058_15970): transcription termination factor Rho [K03628]
- QO058_00275: ribonuclease J [K12574; EC 3.1.-.-]
- dnaK (QO058_21140): molecular chaperone DnaK [K04043]
- groL (QO058_13975): chaperonin GroEL [K04077; EC 5.6.1.7]
- groL (QO058_24615): chaperonin GroEL [K04077; EC 5.6.1.7]
- hfq (QO058_01005): RNA chaperone Hfq [K03666]
- QO058_28445: RNA degradosome polyphosphate kinase [K00937; EC 2.7.4.1]
- ppk2 (QO058_18905): polyphosphate kinase 2 [K22468; EC 2.7.4.34]
- QO058_06930: CCA tRNA nucleotidyltransferase [K00970; EC 2.7.7.19]
